Pathway: Carbon fixation in photosynthetic organisms - Sinorhizobium medicae
KEGG pathway smd00710
Organism: Sinorhizobium medicae (Prokaryotes > Bacteria > Alphaproteobacteria > Sinorhizobium)
Projected from a reference pathway through KEGG orthologs, so not all of it need apply to this organism.
Class: Metabolism > Energy metabolism

[Reductive pentose phosphate cycle (Calvin cycle) (module M00165, complete in this genome)]
(1) CO2 + D-Ribulose 1,5-bisphosphate => 3-Phospho-D-glycerate. D-Ribulose 1,5-bisphosphate + CO2 + H2O <=> 2 3-Phospho-D-glycerate (R00024, EC 4.1.1.39). Catalysed by ribulose-bisphosphate carboxylase large chain: Smed_3924; ribulose-bisphosphate carboxylase small chain: Smed_3925.
(2) 3-Phospho-D-glycerate => 3-Phospho-D-glyceroyl phosphate. ATP + 3-Phospho-D-glycerate <=> ADP + 3-Phospho-D-glyceroyl phosphate (R01512, EC 2.7.2.3). Catalysed by phosphoglycerate kinase: Smed_2653.
(3) 3-Phospho-D-glyceroyl phosphate => D-Glyceraldehyde 3-phosphate. D-Glyceraldehyde 3-phosphate + Orthophosphate + NAD+ <=> 3-Phospho-D-glyceroyl phosphate + NADH + H+ (R01061, EC 1.2.1.12). Catalysed by glyceraldehyde 3-phosphate dehydrogenase (phosphorylating): Smed_2651.
(4) D-Glyceraldehyde 3-phosphate <=> Glycerone phosphate (R01015, EC 5.3.1.1). Catalysed by triosephosphate isomerase (TIM): Smed_1067.
(5) D-Glyceraldehyde 3-phosphate + Glycerone phosphate => D-Fructose 1,6-bisphosphate. D-Fructose 1,6-bisphosphate <=> Glycerone phosphate + D-Glyceraldehyde 3-phosphate (R01068, EC 4.1.2.13). Catalysed by fructose-bisphosphate aldolase, class I: Smed_2654; fructose-bisphosphate aldolase, class II: Smed_3923, Smed_4683.
(6) D-Fructose 1,6-bisphosphate => D-Fructose 6-phosphate. D-Fructose 1,6-bisphosphate + H2O <=> D-Fructose 6-phosphate + Orthophosphate (R00762, EC 3.1.3.11). Catalysed by fructose-1,6-bisphosphatase I: Smed_3920.
(7) D-Fructose 6-phosphate + D-Glyceraldehyde 3-phosphate <=> D-Erythrose 4-phosphate + D-Xylulose 5-phosphate (R01067, EC 2.2.1.1). Catalysed by transketolase: Smed_2650, Smed_3128, Smed_3129, Smed_2479, Smed_3922.
(8) D-Erythrose 4-phosphate + Glycerone phosphate => Sedoheptulose 1,7-bisphosphate. Sedoheptulose 1,7-bisphosphate <=> Glycerone phosphate + D-Erythrose 4-phosphate (R01829, EC 4.1.2.13). Catalysed by fructose-bisphosphate aldolase, class I: Smed_2654; fructose-bisphosphate aldolase, class II: Smed_3923, Smed_4683.
(9) From the product of step 7: D-Erythrose 4-phosphate + D-Fructose 6-phosphate => Sedoheptulose 7-phosphate + D-Glyceraldehyde 3-phosphate. Sedoheptulose 7-phosphate + D-Glyceraldehyde 3-phosphate <=> D-Erythrose 4-phosphate + D-Fructose 6-phosphate (R08575, EC 2.2.1.2). Catalysed by transaldolase: Smed_2928.
(10) From the product of step 8: Sedoheptulose 1,7-bisphosphate => Sedoheptulose 7-phosphate. Reaction R01845. No gene is listed for this step.
(11) Sedoheptulose 7-phosphate + D-Glyceraldehyde 3-phosphate <=> D-Ribose 5-phosphate + D-Xylulose 5-phosphate (R01641, EC 2.2.1.1). Catalysed by transketolase: Smed_2650, Smed_3128, Smed_3129, Smed_2479, Smed_3922.
(12) D-Ribose 5-phosphate <=> D-Ribulose 5-phosphate (R01056, EC 5.3.1.6). Catalysed by ribose 5-phosphate isomerase A: Smed_1573; ribose 5-phosphate isomerase B: Smed_3746.
(13) From the product of step 11: D-Xylulose 5-phosphate => D-Ribulose 5-phosphate. D-Ribulose 5-phosphate <=> D-Xylulose 5-phosphate (R01529, EC 5.1.3.1). Catalysed by ribulose-phosphate 3-epimerase: Smed_1489, Smed_3927.
(14) D-Ribulose 5-phosphate => D-Ribulose 1,5-bisphosphate. ATP + D-Ribulose 5-phosphate <=> ADP + D-Ribulose 1,5-bisphosphate (R01523, EC 2.7.1.19). Catalysed by phosphoribulokinase: Smed_3921.

[CAM (Crassulacean acid metabolism), light (module M00169, complete in this genome)]
(1) (S)-Malate <=> Pyruvate + CO2. (S)-Malate + NADP+ <=> Pyruvate + CO2 + NADPH + H+ (R00216, EC 1.1.1.40). Catalysed by malate dehydrogenase (oxaloacetate-decarboxylating)(NADP+): Smed_0029, Smed_1558.
(2) Pyruvate => Phosphoenolpyruvate. ATP + Pyruvate + Orthophosphate <=> AMP + Phosphoenolpyruvate + Diphosphate (R00206, EC 2.7.9.1). Catalysed by pyruvate, orthophosphate dikinase: Smed_0548.

[Further reactions]
- Oxaloacetate => (S)-Malate. (S)-Malate + NAD+ <=> Oxaloacetate + NADH + H+ (R00342, EC 1.1.1.37). Catalysed by malate dehydrogenase: Smed_2944.
- Oxaloacetate => Phosphoenolpyruvate. ATP + Oxaloacetate <=> ADP + Phosphoenolpyruvate + CO2 (R00341, EC 4.1.1.49). Catalysed by phosphoenolpyruvate carboxykinase (ATP): Smed_3253.

[Compounds on the reference map, across all species]
H2O; CO2; Pyruvate; Oxaloacetate; L-Alanine; L-Aspartate; Phosphoenolpyruvate; D-Fructose 6-phosphate; Glycerone phosphate; D-Ribose 5-phosphate; D-Glyceraldehyde 3-phosphate; (S)-Malate; 3-Phospho-D-glycerate; D-Ribulose 5-phosphate; D-Xylulose 5-phosphate; 3-Phospho-D-glyceroyl phosphate; D-Erythrose 4-phosphate; D-Fructose 1,6-bisphosphate; Sedoheptulose 1,7-bisphosphate; D-Ribulose 1,5-bisphosphate; Sedoheptulose 7-phosphate

[Modules complete in this genome]
- Reductive pentose phosphate cycle (Calvin cycle) (M00165)
- CAM (Crassulacean acid metabolism), light (M00169)

[Related pathways]
- Glycolysis / Gluconeogenesis; Phenylalanine, tyrosine and tryptophan biosynthesis; Glyoxylate and dicarboxylate metabolism; Other carbon fixation pathways
